A KEGG organism pathway
Organism: Prevotella heparinolytica (Prokaryotes > Bacteria > Bacteroidota > Bacteroides)
Genes are placed on KEGG's reference pathway by orthology. The organism may not use every step.

[Reactions]
- L-Tyrosine <=> 3-(4-Hydroxyphenyl)pyruvate. L-Tyrosine + 2-Oxoglutarate <=> 3-(4-Hydroxyphenyl)pyruvate + L-Glutamate (R00734, EC 2.6.1.1, 2.6.1.9). Catalysed by aspartate aminotransferase: C3V43_01440, C3V43_14640; histidinol-phosphate aminotransferase: hisC (C3V43_05160).

This pathway is Tyrosine metabolism - Prevotella heparinolytica.
KEGG pathway bhf00350
Class: Metabolism > Amino acid metabolism
